Fatty acid biosynthesis in Alkalihalobacillus alcalophilus ATCC 27647 = CGMCC 1.3604

Class: Lipid metabolism. Proteins placed by automatic annotation (unreviewed entries).

Member: beta-ketoacyl-[acyl-carrier-protein] synthase III (EC 2.3.1.180); branched-chain beta-ketoacyl-[acyl-carrier-protein] synthase (EC 2.3.1.300). Genes: fabH (BALCAV_0215315, A0A094WKX1)
  malonyl-[ACP] + acetyl-CoA + H(+) = 3-oxobutanoyl-[ACP] + CO2 + CoA [RHEA:12080]
  2-methylpropanoyl-CoA + malonyl-[ACP] + H(+) = 4-methyl-3-oxopentanoyl-[ACP] + CO2 + CoA [RHEA:42268]
  butanoyl-CoA + malonyl-[ACP] + H(+) = 3-oxohexanoyl-[ACP] + CO2 + CoA [RHEA:42248]
  hexanoyl-CoA + malonyl-[ACP] + H(+) = 3-oxooctanoyl-[ACP] + CO2 + CoA [RHEA:42256]
  3-methylbutanoyl-CoA + malonyl-[ACP] + H(+) = 5-methyl-3-oxohexanoyl-[ACP] + CO2 + CoA [RHEA:42272]
  propanoyl-CoA + malonyl-[ACP] + H(+) = 3-oxopentanoyl-[ACP] + CO2 + CoA [RHEA:42244]
  (2S)-2-methylbutanoyl-CoA + malonyl-[ACP] + H(+) = (4S)-4-methyl-3-oxohexanoyl-[ACP] + CO2 + CoA [RHEA:42276]
  pentanoyl-CoA + malonyl-[ACP] + H(+) = 3-oxoheptanoyl-[ACP] + CO2 + CoA [RHEA:42252]
  heptanoyl-CoA + malonyl-[ACP] + H(+) = 3-oxononanoyl-[ACP] + CO2 + CoA [RHEA:42260]
Member: 3-oxoacyl-[acyl-carrier-protein] reductase (EC 1.1.1.100). Genes: BALCAV_0208290 (A0A094WP45)
  a (3R)-hydroxyacyl-[ACP] + NADP(+) = a 3-oxoacyl-[ACP] + NADPH + H(+) [RHEA:17397]
Member: beta-ketoacyl-[acyl-carrier-protein] synthase I (EC 2.3.1.41); beta-ketoacyl-[acyl-carrier-protein] synthase II (EC 2.3.1.179). Genes: BALCAV_0215310 (A0A094YSX8)
  a fatty acyl-[ACP] + malonyl-[ACP] + H(+) = a 3-oxoacyl-[ACP] + holo-[ACP] + CO2 [RHEA:22836]
  (9Z)-hexadecenoyl-[ACP] + malonyl-[ACP] + H(+) = 3-oxo-(11Z)-octadecenoyl-[ACP] + holo-[ACP] + CO2 [RHEA:55040]
Other members. Genes: BALCAV_0207680 (A0A094WPG8), acpP (BALCAV_0208285, A0A094YW63)
